tetrahydrofolate biosynthesis II

Organism: Marchantia polymorpha
Source: MpolymorphaCyc enzyme list, placed on PMN pathways by enzyme name (computationally predicted pathway/genome database)

Identifier: PWY-3742
Pathway class: Folate Biosynthesis
Evidence in the reference record: computational

Summary (from the reference record of this pathway):
General information: Tetrahydrofolate (vitamin B9) and its derivatives, commonly termed folates, are vital cofactors for enzymes mediating one-carbon-transfer reactions [PMID 9190084] [PMID 10785666]. Folates are involved in a wide range of key metabolic functions including the biosynthesis of methionine, purines, thymidylate and panthotenate. In plants folates are also involved in photorespiration, amino acid metabolism and chloroplastic protein biosynthesis [PMID 11960743] [PMID 12644692]. The fluxes through C1 pathways mediated by folates are especially high for methylated compounds such as the secondary metabolites lignin, alkaloids and betaines and for primary metabolites such as choline, pectine and chlorophyll [PMID 11337394]. Although the biosynthetic steps in microbial folate biosynthesis essentially mirror the plant variant several differences are noteworthy. In contrast to the bacteria pathway (superpathway of tetrahydrofolate biosynthesis and salvage) which predominantly takes place in the cytosol, the plant variant of tetrahydrofolate biosynthesis is split between three subcellular compartments [PMID 11960743]. Several plant enzymes involved in the tetrahydrofolate biosynthesis differ from their microbial counterparts with regard to functionality, regulation and composition [PMID 9190084] [PMID 14745019] [PMID 15500462]. Plants prefer the polyglutamylated forms of folates (compare folate polyglutamylation, folate polyglutamylation II) since the turnover rate of those compounds is markedly increased [PMID 9190084] and meets the high demands for folates as observed in plants [PMID 11960743]. In addition the conjugated forms of folate facilitate the retention of the vitamin within the cell and its subcellular compartments [PMID 1916088]. Bacteria, fungi, and plants synthesize folates de novo, but humans are unable to synthesize folate and need a dietary supply. Lack of folate is the most serious vitamin deficiency decease for humans and results in reduced DNA synthesis and cell division rate. Folates are, to a varying degree, all unstable, due to the oxidative cleavage into pteridine and pPABA glutamate moieties which is additionally promoted by light. The high demand for folate in fundamental metabolic processes and their chemical susceptibility to oxygen and light may be part of the difficulties to prevent folate deficiency even in highly developed countries and has aroused intensive research to genetically engineer the folate biosynthetic pathway. Special information: Folates are tripartite molecules and are made up of pterin, p-aminobenzoate (pABA) and glutamate moieties. In plants the pterin moiety is formed from GTP in the cytosol, which couples to pABA (synthesized in plastids) in mitochondria followed by subsequent glutamylation and reduction steps which may take place in cytosol, mitochondria and plastids [PMID 11960743] [PMID 11752472]. The one-carbon units are either attached to the N-5 of the pterin moiety, to the N-10 of the pAPA moiety or are brigded in between those two (e.g. 5,10-methenyl or methylene-THF). Increased efforts in research to unravel the plant folate biosynthesis have recently resulted in the cloning of the missing plant enzymes - aminodeoxychorismate synthase (ADCS) [PMID 14745019], aminodeoxychorismate lyase (ADC lyase) [PMID 15500462] and dihydroneopterin aldolase (DHN aldolase) [PMID 15107504] [PMID 15165863]completing the enzymatic steps in folate biosynthesis. In the pABA branch a reaction unique to plants has been identified, which reversibly converts pABA to its glucose ester by a cytosolic glucosyltransferase. It has been shown that most of the pAPA in plants exists as glucose ester. Although the physiological function of this reaction remains to be elucidated the glucose ester was proposed to be involved in storage and transportation processes of pAPA [PMID 12668665]. The complete set of folate enzymes is only present in mitochondria. However, the recent discovery that folylpolyglutamate synthases are present in cytosol, mitochondria and plastids with each of them encoded by a different gene in Arabidopsis thaliana [PMID 11752472] points to the fact that at least parts of the pathway can be carried out independently in those compartments. Interestingly, the enzyme hydrolyzing the polyglutamylated folates (γ-glutamyl hydrolase) has been found to be an extracellular enzyme in plants [PMID 8912628]. Consequently, the transport and exact conversion of folates and their derivatives within the different cell compartments and their regulation pattern remains to be clarified before successfully attempting the endeavor to genetically engineer this pathway.

Reaction steps:
1. GTP + H2O => H+ + formate + 7,8-dihydroneopterin 3'-triphosphate (EC 3.5.4.16; GTP-CYCLOHYDRO-I-RXN)
   enzyme: GTP cyclohydrolase I, encoded by Mapoly0054s0102
2. 7,8-dihydroneopterin 3'-triphosphate + H2O => H+ + 7,8-dihydroneopterin 3'-phosphate + diphosphate (EC 3.6.1.67; H2NEOPTERINP3PYROPHOSPHOHYDRO-RXN)
   enzyme: dihydroneopterin triphosphate diphosphatase, encoded by Mapoly0059s0094
3. 7,8-dihydroneopterin 3'-phosphate + H2O => D-erythro-7,8-dihydroneopterin + phosphate (EC 3.6.1; DIHYDRONEOPTERIN-MONO-P-DEPHOS-RXN)
   no enzyme is linked to this step in the database
4. D-erythro-7,8-dihydroneopterin => glycolaldehyde + 6-(hydroxymethyl)-7,8-dihydropterin (EC 4.1.2.25; H2NEOPTERINALDOL-RXN)
   enzyme: dihydroneopterin aldolase, encoded by Mapoly0109s0052, Mapoly0003s0213, Mapoly0121s0041
5. 6-(hydroxymethyl)-7,8-dihydropterin + ATP => H+ + (7,8-dihydropterin-6-yl)methyl diphosphate + AMP (EC 2.7.6.3; H2PTERIDINEPYROPHOSPHOKIN-RXN)
   enzyme: 2-amino-4-hydroxy-6-hydroxymethyldihydropteridine diphosphokinase, encoded by Mapoly0021s0079
6. chorismate + L-glutamine => 4-amino-4-deoxychorismate + L-glutamate (EC 2.6.1.85; PABASYN-RXN)
   enzyme: 4-amino-4-deoxychorismate synthase, encoded by Mapoly0009s0140
7. 4-amino-4-deoxychorismate => H+ + 4-aminobenzoate + pyruvate (EC 4.1.3.38; ADCLY-RXN)
   enzyme: aminodeoxychorismate lyase, encoded by Mapoly0141s0025
8. (7,8-dihydropterin-6-yl)methyl diphosphate + 4-aminobenzoate => 7,8-dihydropteroate + diphosphate (EC 2.5.1.15; H2PTEROATESYNTH-RXN)
   enzyme: dihydropteroate synthase, encoded by Mapoly0021s0079
   follows step 5
9. L-glutamate + 7,8-dihydropteroate + ATP => H+ + 7,8-dihydrofolate monoglutamate + phosphate + ADP (EC 6.3.2.12; DIHYDROFOLATESYNTH-RXN)
   enzyme: dihydrofolate synthetase, encoded by Mapoly0084s0006
10. a 7,8-dihydrofolate + NADPH + H+ => a tetrahydrofolate + NADP+ (EC 1.5.1.3; DIHYDROFOLATEREDUCT-RXN)
   enzyme: dihydrofolate reductase, encoded by Mapoly0153s0029, Mapoly0001s0094, Mapoly0082s0036, Mapoly0046s0001
11. a tetrahydrofolate + L-glutamate + ATP => a tetrahydrofolate + ADP + phosphate (EC 6.3.2.17; FOLYLPOLYGLUTAMATESYNTH-RXN)
   enzyme: folylpoly-alpha-glutamate synthetase, encoded by Mapoly0010s0086
12. 5,6,7,8-tetrahydrofolate + L-glutamate + ATP => 2 H+ + THF-L-glutamate + ADP + phosphate (EC 6.3.2.17; RXN-6102)
   enzyme: Tetrahydrofolate synthase, encoded by Mapoly0010s0086
   follows step 10
13. UDP-α-D-glucose + 4-aminobenzoate => p-aminobenzoate-β-D-glucopyranosyl ester + UDP (RXN-6142)
   no enzyme is linked to this step in the database
   follows step 7
14. a 5,10-methenyltetrahydrofolate + H2O <=> an N10-formyltetrahydrofolate + H+ (EC 3.5.4.9; METHENYLTHFCYCLOHYDRO-RXN)
   enzyme: methenyltetrahydrofolate cyclohydrolase, encoded by Mapoly0040s0061, Mapoly0012s0185, Mapoly0060s0017
15. an N10-formyltetrahydrofolate + ADP + phosphate <=> a tetrahydrofolate + ATP + formate (EC 6.3.4.3; FORMATETHFLIG-RXN)
   enzyme: formate:tetrahydropteroylpolyglutamate ligase, encoded by Mapoly0009s0223

Genes (18): Mapoly0054s0102, Mapoly0059s0094, Mapoly0109s0052, Mapoly0003s0213, Mapoly0121s0041, Mapoly0021s0079, Mapoly0009s0140, Mapoly0141s0025, Mapoly0084s0006, Mapoly0153s0029, Mapoly0001s0094, Mapoly0082s0036, Mapoly0046s0001, Mapoly0010s0086, Mapoly0040s0061, Mapoly0012s0185, Mapoly0060s0017, Mapoly0009s0223
